A KEGG organism pathway
Organism: Streptococcus urinalis (Prokaryotes > Bacteria > Bacilli > Streptococcus)
The steps and any description are KEGG's general ones. This genome's genes are matched to them by orthology.

Reaction sequence 1
1) alpha-D-Glucose => alpha-D-Glucose 6-phosphate. ATP + alpha-D-Glucose <=> ADP + alpha-D-Glucose 6-phosphate (R01786, EC 2.7.1.2). Catalysed by glucokinase: glcK (NCTC13766_00537).
2) alpha-D-Glucose 6-phosphate <=> D-Fructose 6-phosphate (R13199, EC 5.3.1.9). Catalysed by glucose-6-phosphate isomerase: pgi (NCTC13766_00129).
3) D-Fructose 6-phosphate => D-Fructose 1,6-bisphosphate. ATP + D-Fructose 6-phosphate <=> ADP + D-Fructose 1,6-bisphosphate (R00756, EC 2.7.1.11). Catalysed by 6-phosphofructokinase 1: pfkA (NCTC13766_01270).
4) D-Fructose 1,6-bisphosphate <=> Glycerone phosphate + D-Glyceraldehyde 3-phosphate (R01068, EC 4.1.2.13). Catalysed by fructose-bisphosphate aldolase, class II: fba_1 (NCTC13766_00325).
5) Glycerone phosphate <=> D-Glyceraldehyde 3-phosphate. D-Glyceraldehyde 3-phosphate <=> Glycerone phosphate (R01015, EC 5.3.1.1). Catalysed by triosephosphate isomerase (TIM): NCTC13766_01847, tpiA (NCTC13766_01449).
6) D-Glyceraldehyde 3-phosphate <=> 3-Phospho-D-glyceroyl phosphate. D-Glyceraldehyde 3-phosphate + Orthophosphate + NAD+ <=> 3-Phospho-D-glyceroyl phosphate + NADH + H+ (R01061, EC 1.2.1.12). Catalysed by glyceraldehyde 3-phosphate dehydrogenase (phosphorylating): gapA (NCTC13766_00187).
7) 3-Phospho-D-glyceroyl phosphate <=> 3-Phospho-D-glycerate. ATP + 3-Phospho-D-glycerate <=> ADP + 3-Phospho-D-glyceroyl phosphate (R01512, EC 2.7.2.3). Catalysed by phosphoglycerate kinase: pgk (NCTC13766_00189).
8) 3-Phospho-D-glycerate <=> 2-Phospho-D-glycerate. 2-Phospho-D-glycerate <=> 3-Phospho-D-glycerate (R01518, EC 5.4.2.11). Catalysed by 2,3-bisphosphoglycerate-dependent phosphoglycerate mutase: gpmA_1 (NCTC13766_00582).
9) 2-Phospho-D-glycerate <=> Phosphoenolpyruvate. 2-Phospho-D-glycerate <=> Phosphoenolpyruvate + H2O (R00658, EC 4.2.1.11). Catalysed by enolase 1/2/3: eno (NCTC13766_00870).
10) Phosphoenolpyruvate => Pyruvate. ATP + Pyruvate <=> ADP + Phosphoenolpyruvate (R00200, EC 2.7.1.40). Catalysed by pyruvate kinase: pyk (NCTC13766_01269).

Reaction sequence 2
1) Pyruvate + Thiamin diphosphate => 2-(alpha-Hydroxyethyl)thiamine diphosphate. Pyruvate + Thiamin diphosphate <=> 2-(alpha-Hydroxyethyl)thiamine diphosphate + CO2 (R00014, EC 1.2.4.1). Catalysed by pyruvate dehydrogenase E1 component subunit alpha: acoA_2 (NCTC13766_01885), acoA_1 (NCTC13766_01358); pyruvate dehydrogenase E1 component subunit beta: acoB (NCTC13766_01884), bfmBAB (NCTC13766_01357).
2) 2-(alpha-Hydroxyethyl)thiamine diphosphate + Enzyme N6-(lipoyl)lysine <=> [Dihydrolipoyllysine-residue acetyltransferase] S-acetyldihydrolipoyllysine + Thiamin diphosphate (R03270, EC 1.2.4.1). Catalysed by pyruvate dehydrogenase E1 component subunit alpha: acoA_2, acoA_1; pyruvate dehydrogenase E1 component subunit beta: acoB, bfmBAB.
3) [Dihydrolipoyllysine-residue acetyltransferase] S-acetyldihydrolipoyllysine <=> Acetyl-CoA + Enzyme N6-(dihydrolipoyl)lysine. Acetyl-CoA + Enzyme N6-(dihydrolipoyl)lysine <=> CoA + [Dihydrolipoyllysine-residue acetyltransferase] S-acetyldihydrolipoyllysine (R02569, EC 2.3.1.12). Catalysed by pyruvate dehydrogenase E2 component (dihydrolipoyllysine-residue acetyltransferase): acoC_2 (NCTC13766_01883), acoC_1 (NCTC13766_01356).
  Alternative to steps 1-3: Pyruvate => Acetyl-CoA. Pyruvate + CoA + NAD+ <=> Acetyl-CoA + CO2 + NADH + H+ (R00209, EC 1.2.1.104). Catalysed by pyruvate dehydrogenase E1 component subunit alpha: acoA_2, acoA_1; pyruvate dehydrogenase E1 component subunit beta: acoB, bfmBAB; dihydrolipoyl dehydrogenase: lpdA (NCTC13766_01882), NCTC13766_01355; pyruvate dehydrogenase E2 component (dihydrolipoyllysine-residue acetyltransferase): acoC_2, acoC_1.
4) Enzyme N6-(dihydrolipoyl)lysine <=> Enzyme N6-(lipoyl)lysine. Enzyme N6-(dihydrolipoyl)lysine + NAD+ <=> Enzyme N6-(lipoyl)lysine + NADH + H+ (R07618, EC 1.8.1.4). Catalysed by dihydrolipoyl dehydrogenase: lpdA, NCTC13766_01355.

Further reactions
  beta-D-Glucose => beta-D-Glucose 6-phosphate. ATP + beta-D-Glucose <=> ADP + beta-D-Glucose 6-phosphate (R01600, EC 2.7.1.2). Catalysed by glucokinase: glcK.
  alpha-D-Glucose 6-phosphate <=> beta-D-Glucose 6-phosphate (R02739, EC 5.3.1.9). Catalysed by glucose-6-phosphate isomerase: pgi.
  alpha-D-Glucose 6-phosphate <=> beta-D-Fructose 6-phosphate (R02740, EC 5.3.1.9). Catalysed by glucose-6-phosphate isomerase: pgi.
  D-Glyceraldehyde 3-phosphate => 3-Phospho-D-glycerate. D-Glyceraldehyde 3-phosphate + NADP+ + H2O <=> 3-Phospho-D-glycerate + NADPH + H+ (R01058, EC 1.2.1.9). Catalysed by glyceraldehyde-3-phosphate dehydrogenase (NADP+): gapN (NCTC13766_00637).
  Pyruvate <=> Phosphoenolpyruvate. ATP + Pyruvate + Orthophosphate <=> AMP + Phosphoenolpyruvate + Diphosphate (R00206, EC 2.7.9.1). Catalysed by pyruvate, orthophosphate dikinase: ppdK (NCTC13766_01970).
  (S)-Lactate <=> Pyruvate. (S)-Lactate + NAD+ <=> Pyruvate + NADH + H+ (R00703, EC 1.1.1.27). Catalysed by L-lactate dehydrogenase: ldhB (NCTC13766_00920), ldhA (NCTC13766_01073).
  Ethanol <=> Acetaldehyde. Ethanol + NAD+ <=> Acetaldehyde + NADH + H+ (R00754, EC 1.1.1.1). Catalysed by acetaldehyde dehydrogenase / alcohol dehydrogenase: adhE (NCTC13766_02216); alcohol dehydrogenase, propanol-preferring: adhA (NCTC13766_02215).
  D-Glucose 1-phosphate <=> alpha-D-Glucose 6-phosphate (R00959, EC 5.4.2.2). Catalysed by phosphoglucomutase: pgcA_2 (NCTC13766_01213).
  D-Glucose => alpha-D-Glucose 6-phosphate. Protein N(pi)-phospho-L-histidine + D-Glucose <=> Protein histidine + alpha-D-Glucose 6-phosphate (R02738, EC 2.7.1.199). Catalysed by glucose PTS system EIICB or EIICBA component: ptsG_2 (NCTC13766_00172).
  Salicin 6-phosphate => beta-D-Glucose 6-phosphate. Salicin 6-phosphate + H2O <=> Salicyl alcohol + beta-D-Glucose 6-phosphate (R05134, EC 3.2.1.86). Catalysed by 6-phospho-beta-glucosidase: celA (NCTC13766_01616), gmuD (NCTC13766_01766), arb (NCTC13766_01033), bglC_1 (NCTC13766_01054).
  Arbutin 6-phosphate => beta-D-Glucose 6-phosphate. Arbutin 6-phosphate + H2O <=> Hydroquinone + beta-D-Glucose 6-phosphate (R05133, EC 3.2.1.86). Catalysed by 6-phospho-beta-glucosidase: celA, gmuD, arb, bglC_1.

The pathway described above: Glycolysis / Gluconeogenesis - Streptococcus urinalis
KEGG pathway surn00010
Class: Metabolism > Carbohydrate metabolism

Modules complete in this genome
  Glycolysis, core module involving three-carbon compounds (M00002)
  Glycolysis (Embden-Meyerhof pathway), glucose => pyruvate (M00001)
  Pyruvate oxidation, pyruvate => acetyl-CoA (M00307)
